Organism: Oceanobacillus chungangensis. Proteins placed by automatic annotation (unreviewed entries).

Sub-pathway: phenylpyruvate from prephenate
Step 1 of 1: prephenate dehydratase (EC 4.2.1.51). Genes: pheA (CWR45_02030, A0A3D8PZR7)
  prephenate + H(+) = 3-phenylpyruvate + CO2 + H2O [RHEA:21648]

Pathway: L-phenylalanine biosynthesis (amino-acid biosynthesis) in Oceanobacillus chungangensis.
